# Selenocompound metabolism - Ferruginibacter albus
KEGG pathway fei00450
Organism: Ferruginibacter albus (Prokaryotes > Bacteria > Bacteroidota > Ferruginibacter)
The steps and any description are KEGG's general ones. This genome's genes are matched to them by orthology.
Class: Metabolism > Metabolism of other amino acids

[Reactions]
  L-Selenocysteine => L-Alanine + Hydrogen selenide. L-Selenocysteine + Reduced acceptor <=> Hydrogen selenide + L-Alanine + Acceptor (R03599, EC 4.4.1.16). Catalysed by cysteine desulfurase / selenocysteine lyase: K9M53_09430.
  Selenate => Adenylyl selenate. ATP + Selenate <=> Diphosphate + Adenylyl selenate (R04929, EC 2.7.7.4). Catalysed by sulfate adenylyltransferase subunit 1: K9M53_04705; sulfate adenylyltransferase subunit 2: cysD (K9M53_04700).
  L-Selenocystathionine => Selenohomocysteine. L-Selenocystathionine + H2O <=> Selenohomocysteine + Ammonia + Pyruvate (R04941, EC 4.4.1.13). Catalysed by cysteine-S-conjugate beta-lyase: K9M53_15885.
  Selenohomocysteine => L-Selenomethionine. Selenohomocysteine + 5-Methyltetrahydropteroyltri-L-glutamate <=> L-Selenomethionine + Tetrahydropteroyltri-L-glutamate (R09365, EC 2.1.1.13, 2.1.1.14). Catalysed by 5-methyltetrahydrofolate--homocysteine methyltransferase: metH (K9M53_00910), K9M53_00915; 5-methyltetrahydropteroyltriglutamate--homocysteine methyltransferase: metE (K9M53_00375).
  L-Selenomethionine => Selenomethionyl-tRNA(Met). ATP + L-Selenomethionine + tRNA(Met) <=> AMP + Diphosphate + Selenomethionyl-tRNA(Met) (R04773, EC 6.1.1.10). Catalysed by methionyl-tRNA synthetase: metG (K9M53_02450).
  Selenite => Hydrogen selenide. Hydrogen selenide + 3 NADP+ + 3 H2O <=> Selenite + 3 NADPH + 5 H+ (R03596, EC 1.8.1.9). Catalysed by thioredoxin reductase (NADPH): trxB (K9M53_08930).
  Methylselenic acid => Methaneselenol. 2 NADPH + 2 H+ + Methylselenic acid <=> 2 NADP+ + 2 H2O + Methaneselenol (R09372, EC 1.8.1.9). Catalysed by thioredoxin reductase (NADPH): trxB.
